Entner-Doudoroff pathway in Pseudoxanthomonas wuyuanensis

Class: Carbohydrate metabolism. Proteins placed by automatic annotation (unreviewed entries).

Member: phosphogluconate dehydratase (EC 4.2.1.12). Genes: edd (SAMN06296416_101457, A0A286CXI9)
  6-phospho-D-gluconate = 2-dehydro-3-deoxy-6-phospho-D-gluconate + H2O [RHEA:17277]
